Organism: Helicobacter ganmani. Proteins placed by automatic annotation (unreviewed entries).

Sub-pathway: oxaloacetate from (S)-malate (quinone route)
Step 1 of 1: malate dehydrogenase (quinone) (EC 1.1.5.4). Genes: CQA43_05310 (A0A3D8ICZ2)
  (S)-malate + a quinone = a quinol + oxaloacetate [RHEA:46012]

Sub-pathway: isocitrate from oxaloacetate
Step 1 of 2: citrate synthase (unknown stereospecificity) (EC 2.3.3.16); citrate (Si)-synthase (EC 2.3.3.1). Genes: CQA43_00425 (A0A3D8IHC4)
  oxaloacetate + acetyl-CoA + H2O = citrate + CoA + H(+) [RHEA:16845]
Step 2 of 2: aconitate hydratase (EC 4.2.1.3); 2-methylisocitrate dehydratase (EC 4.2.1.99). Genes: acnB (CQA43_04955, A0A3D8ICU6)
  citrate = D-threo-isocitrate [RHEA:10336]
  (2S,3R)-3-hydroxybutane-1,2,3-tricarboxylate = 2-methyl-cis-aconitate + H2O [RHEA:17941]

Pathway: tricarboxylic acid cycle (carbohydrate metabolism) in Helicobacter ganmani.
